A KEGG organism pathway
Organism: Candidatus Methylomirabilis oxygeniifera (Prokaryotes > Bacteria > Bacteria incertae sedis > Methylomirabilis)
The steps and any description are KEGG's general ones. This genome's genes are matched to them by orthology.

[Reaction sequence 1]
Step 1: L-Aspartate => Iminoaspartate. L-Aspartate + Oxygen <=> Iminoaspartate + Hydrogen peroxide (R00481, EC 1.4.3.16). Catalysed by L-aspartate oxidase: nadB (DAMO_2600).
Step 2: Iminoaspartate => Quinolinate. Quinolinate + 2 H2O + Orthophosphate <=> Iminoaspartate + Glycerone phosphate (R04292, EC 2.5.1.72). Catalysed by quinolinate synthase: nadA (DAMO_2598).
Step 3: Quinolinate => Nicotinate D-ribonucleotide. Nicotinate D-ribonucleotide + Diphosphate + CO2 <=> Quinolinate + 5-Phospho-alpha-D-ribose 1-diphosphate (R03348, EC 2.4.2.19). Catalysed by nicotinate-nucleotide pyrophosphorylase (carboxylating): nadC (DAMO_2599).
Step 4: Nicotinate D-ribonucleotide <=> Deamino-NAD+. ATP + Nicotinate D-ribonucleotide <=> Diphosphate + Deamino-NAD+ (R03005, EC 2.7.7.18). Catalysed by nicotinate-nucleotide adenylyltransferase: nadD (DAMO_0333).
Step 5: Deamino-NAD+ => NAD+. ATP + Deamino-NAD+ + Ammonia <=> AMP + Diphosphate + NAD+ (R00189, EC 6.3.1.5). Catalysed by NAD+ synthase: nadE (DAMO_2426).

[Further reactions]
Nicotinate D-ribonucleotide <=> Nicotinate. Nicotinate D-ribonucleotide + Diphosphate + ADP + Orthophosphate <=> Nicotinate + 5-Phospho-alpha-D-ribose 1-diphosphate + ATP + H2O + H+ (R01724, EC 6.3.4.21). Catalysed by nicotinate phosphoribosyltransferase: DAMO_1019.
Nicotinate D-ribonucleotide => Nicotinate D-ribonucleoside. Nicotinate D-ribonucleotide + H2O <=> Nicotinate D-ribonucleoside + Orthophosphate (R03346, EC 3.1.3.5). Catalysed by 5'/3'-nucleotidase: surE (DAMO_1380).
Deamino-NAD+ => Nicotinate D-ribonucleotide. Deamino-NAD+ + H2O <=> AMP + Nicotinate D-ribonucleotide (R03004, EC 3.6.1.9). Catalysed by nucleoside triphosphate diphosphatase: DAMO_0447.
Nicotinamide => Nicotinate. Nicotinamide + H2O <=> Nicotinate + Ammonia (R01268, EC 3.5.1.19). Catalysed by nicotinamidase/pyrazinamidase: pncA (DAMO_1018).
NAD+ => Nicotinamide D-ribonucleotide. NAD+ + H2O <=> AMP + Nicotinamide D-ribonucleotide (R00103, EC 3.6.1.9). Catalysed by nucleoside triphosphate diphosphatase: DAMO_0447.
Nicotinamide D-ribonucleotide <=> NAD+. ATP + Nicotinamide D-ribonucleotide <=> Diphosphate + NAD+ (R00137, EC 2.7.7.18). Catalysed by nicotinate-nucleotide adenylyltransferase: nadD.
NAD+ => NADP+. ATP + NAD+ <=> ADP + NADP+ (R00104, EC 2.7.1.23). Catalysed by NAD+ kinase: DAMO_0325.
NAD+ <=> NADP+. NADPH + NAD+ + H+ <=> NADP+ + NADH + H+ (R13176, EC 7.1.1.1). Catalysed by proton-translocating NAD(P)+ transhydrogenase subunit alpha: pntA (DAMO_0093), pntA (DAMO_0094); proton-translocating NAD(P)+ transhydrogenase subunit beta: pntB (DAMO_0095).
Nicotinamide D-ribonucleotide => Nicotinamide-beta-riboside. Nicotinamide D-ribonucleotide + H2O <=> Nicotinamide-beta-riboside + Orthophosphate (R02323, EC 3.1.3.5). Catalysed by 5'/3'-nucleotidase: surE.

This pathway is Nicotinate and nicotinamide metabolism - Candidatus Methylomirabilis oxygeniifera.
KEGG pathway mox00760
Class: Metabolism > Metabolism of cofactors and vitamins

[Modules complete in this genome]
NAD biosynthesis, aspartate => quinolinate => NAD (M00115)
